# Peptidoglycan biosynthesis - Ktedonosporobacter rubrisoli
KEGG pathway kbs00550
Organism: Ktedonosporobacter rubrisoli (Prokaryotes > Bacteria > Chloroflexota > Ktedonosporobacter)
Derived from the reference map by orthology, which does not show that the pathway is active here.
Class: Metabolism > Glycan biosynthesis and metabolism

Reactions
* UDP-N-acetyl-alpha-D-glucosamine => UDP-N-acetyl-3-(1-carboxyvinyl)-D-glucosamine. Phosphoenolpyruvate + UDP-N-acetyl-alpha-D-glucosamine <=> UDP-N-acetyl-3-(1-carboxyvinyl)-D-glucosamine + Orthophosphate (R00660, EC 2.5.1.7). Catalysed by UDP-N-acetylglucosamine 1-carboxyvinyltransferase: murA (EPA93_44100), murA (EPA93_25165).
* UDP-N-acetyl-3-(1-carboxyvinyl)-D-glucosamine => UDP-N-acetylmuramate. UDP-N-acetylmuramate + NAD+ <=> UDP-N-acetyl-3-(1-carboxyvinyl)-D-glucosamine + NADH + H+ (R03191, EC 1.3.1.98). Catalysed by UDP-N-acetylmuramate dehydrogenase: murB (EPA93_36555).
* UDP-N-acetylmuramate => UDP-N-acetylmuramoyl-L-alanine. ATP + UDP-N-acetylmuramate + L-Alanine <=> ADP + Orthophosphate + UDP-N-acetylmuramoyl-L-alanine (R03193, EC 6.3.2.8). Catalysed by UDP-N-acetylmuramate--alanine ligase: murC (EPA93_36550).
* UDP-N-acetylmuramoyl-L-alanine => UDP-N-acetylmuramoyl-L-alanyl-D-glutamate. ATP + UDP-N-acetylmuramoyl-L-alanine + D-Glutamate <=> ADP + Orthophosphate + UDP-N-acetylmuramoyl-L-alanyl-D-glutamate (R02783, EC 6.3.2.9). Catalysed by UDP-N-acetylmuramoylalanine--D-glutamate ligase: murD (EPA93_19835).
* UDP-N-acetylmuramoyl-L-alanyl-gamma-D-glutamyl-L-lysine + D-Alanyl-D-alanine => UDPMurNAc(oyl-L-Ala-D-gamma-Glu-L-Lys-D-Ala-D-Ala). ATP + UDP-N-acetylmuramoyl-L-alanyl-gamma-D-glutamyl-L-lysine + D-Alanyl-D-alanine <=> ADP + Orthophosphate + UDPMurNAc(oyl-L-Ala-D-gamma-Glu-L-Lys-D-Ala-D-Ala) (R04573, EC 6.3.2.10). Catalysed by Alr-MurF fusion protein: alr (EPA93_26370); UDP-N-acetylmuramoyl-tripeptide--D-alanyl-D-alanine ligase: EPA93_09960, EPA93_12140.
* UDPMurNAc(oyl-L-Ala-D-gamma-Glu-L-Lys-D-Ala-D-Ala) + di-trans,poly-cis-Undecaprenyl phosphate => MurAc(oyl-L-Ala-D-gamma-Glu-L-Lys-D-Ala-D-Ala)-diphospho-undecaprenol. UDPMurNAc(oyl-L-Ala-D-gamma-Glu-L-Lys-D-Ala-D-Ala) + di-trans,poly-cis-Undecaprenyl phosphate <=> UMP + MurAc(oyl-L-Ala-D-gamma-Glu-L-Lys-D-Ala-D-Ala)-diphospho-undecaprenol (R05629, EC 2.7.8.13). Catalysed by phospho-N-acetylmuramoyl-pentapeptide-transferase: EPA93_41925.
* MurAc(oyl-L-Ala-D-gamma-Glu-L-Lys-D-Ala-D-Ala)-diphospho-undecaprenol => Undecaprenyl-diphospho-N-acetylmuramoyl-(N-acetylglucosamine)-L-alanyl-gamma-D-glutamyl-L-lysyl-D-alanyl-D-alanine. MurAc(oyl-L-Ala-D-gamma-Glu-L-Lys-D-Ala-D-Ala)-diphospho-undecaprenol + UDP-N-acetyl-alpha-D-glucosamine <=> Undecaprenyl-diphospho-N-acetylmuramoyl-(N-acetylglucosamine)-L-alanyl-gamma-D-glutamyl-L-lysyl-D-alanyl-D-alanine + UDP (R05662, EC 2.4.1.227). Catalysed by UDP-N-acetylglucosamine--N-acetylmuramyl-(pentapeptide) pyrophosphoryl-undecaprenol N-acetylglucosamine transferase: murG (EPA93_36545).
* Undecaprenyl-diphospho-N-acetylmuramoyl-(N-acetylglucosamine)-L-alanyl-gamma-D-glutamyl-L-lysyl-D-alanyl-D-alanine => Undecaprenyl-diphospho-N-acetylmuramoyl-(N-acetylglucosamine)-L-alanyl-D-isoglutaminyl-L-lysyl-D-alanyl-D-alanine. ATP + Undecaprenyl-diphospho-N-acetylmuramoyl-(N-acetylglucosamine)-L-alanyl-gamma-D-glutamyl-L-lysyl-D-alanyl-D-alanine + Ammonia <=> ADP + Orthophosphate + Undecaprenyl-diphospho-N-acetylmuramoyl-(N-acetylglucosamine)-L-alanyl-D-isoglutaminyl-L-lysyl-D-alanyl-D-alanine (R05030, EC 6.3.5.13). Catalysed by lipid II isoglutaminyl synthase (glutamine-hydrolysing): EPA93_41675, EPA93_39255; lipid II isoglutaminyl synthase (glutamine-hydrolysing): EPA93_41680, EPA93_39250.
* UDP-N-acetylmuramoyl-L-alanyl-D-glutamate => UDP-N-acetylmuramoyl-L-alanyl-gamma-D-glutamyl-meso-2,6-diaminopimelate. ATP + UDP-N-acetylmuramoyl-L-alanyl-D-glutamate + meso-2,6-Diaminoheptanedioate <=> ADP + Orthophosphate + UDP-N-acetylmuramoyl-L-alanyl-gamma-D-glutamyl-meso-2,6-diaminopimelate (R02788, EC 6.3.2.13). Catalysed by UDP-N-acetylmuramoyl-L-alanyl-D-glutamate--2,6-diaminopimelate ligase: EPA93_41930.
* UDP-N-acetylmuramoyl-L-alanyl-gamma-D-glutamyl-meso-2,6-diaminopimelate + D-Alanyl-D-alanine => UDP-N-acetylmuramoyl-L-alanyl-D-glutamyl-6-carboxy-L-lysyl-D-alanyl-D-alanine. ATP + UDP-N-acetylmuramoyl-L-alanyl-gamma-D-glutamyl-meso-2,6-diaminopimelate + D-Alanyl-D-alanine <=> ADP + Orthophosphate + UDP-N-acetylmuramoyl-L-alanyl-D-glutamyl-6-carboxy-L-lysyl-D-alanyl-D-alanine (R04617, EC 6.3.2.10). Catalysed by Alr-MurF fusion protein: alr; UDP-N-acetylmuramoyl-tripeptide--D-alanyl-D-alanine ligase: EPA93_09960, EPA93_12140.
* UDP-N-acetylmuramoyl-L-alanyl-D-glutamyl-6-carboxy-L-lysyl-D-alanyl-D-alanine + di-trans,poly-cis-Undecaprenyl phosphate => Undecaprenyl-diphospho-N-acetylmuramoyl-L-alanyl-D-glutamyl-meso-2,6-diaminopimeloyl-D-alanyl-D-alanine. UDP-N-acetylmuramoyl-L-alanyl-D-glutamyl-6-carboxy-L-lysyl-D-alanyl-D-alanine + di-trans,poly-cis-Undecaprenyl phosphate <=> UMP + Undecaprenyl-diphospho-N-acetylmuramoyl-L-alanyl-D-glutamyl-meso-2,6-diaminopimeloyl-D-alanyl-D-alanine (R05630, EC 2.7.8.13). Catalysed by phospho-N-acetylmuramoyl-pentapeptide-transferase: EPA93_41925.
* Undecaprenyl-diphospho-N-acetylmuramoyl-L-alanyl-D-glutamyl-meso-2,6-diaminopimeloyl-D-alanyl-D-alanine => Undecaprenyl-diphospho-N-acetylmuramoyl-(N-acetylglucosamine)-L-alanyl-D-glutamyl-meso-2,6-diaminopimeloyl-D-alanyl-D-alanine. Undecaprenyl-diphospho-N-acetylmuramoyl-L-alanyl-D-glutamyl-meso-2,6-diaminopimeloyl-D-alanyl-D-alanine + UDP-N-acetyl-alpha-D-glucosamine <=> Undecaprenyl-diphospho-N-acetylmuramoyl-(N-acetylglucosamine)-L-alanyl-D-glutamyl-meso-2,6-diaminopimeloyl-D-alanyl-D-alanine + UDP (R05032, EC 2.4.1.227). Catalysed by UDP-N-acetylglucosamine--N-acetylmuramyl-(pentapeptide) pyrophosphoryl-undecaprenol N-acetylglucosamine transferase: murG.
* UDP-N-acetyl-3-(1-carboxyvinyl)-D-glucosamine => UDP-N-acetylmuramate. UDP-N-acetylmuramate + NADP+ <=> UDP-N-acetyl-3-(1-carboxyvinyl)-D-glucosamine + NADPH + H+ (R03192, EC 1.3.1.98). Catalysed by UDP-N-acetylmuramate dehydrogenase: murB.
* D-Alanine <=> D-Alanyl-D-alanine. ATP + 2 D-Alanine <=> ADP + Orthophosphate + D-Alanyl-D-alanine (R01150, EC 6.3.2.4). Catalysed by D-alanine-D-alanine ligase: EPA93_12145.
* di-trans,poly-cis-Undecaprenol => di-trans,poly-cis-Undecaprenyl phosphate. ATP + di-trans,poly-cis-Undecaprenol <=> ADP + di-trans,poly-cis-Undecaprenyl phosphate (R05626, EC 2.7.1.66). Catalysed by undecaprenol kinase: EPA93_20730.
* trans,trans-Farnesyl diphosphate => di-trans,poly-cis-Undecaprenyl diphosphate. trans,trans-Farnesyl diphosphate + 8 Isopentenyl diphosphate <=> di-trans,poly-cis-Undecaprenyl diphosphate + 8 Diphosphate (R06447, EC 2.5.1.31). Catalysed by undecaprenyl diphosphate synthase: uppS (EPA93_21395).
* di-trans,poly-cis-Undecaprenyl diphosphate => di-trans,poly-cis-Undecaprenyl phosphate. di-trans,poly-cis-Undecaprenyl diphosphate + H2O <=> di-trans,poly-cis-Undecaprenyl phosphate + Orthophosphate (R05627, EC 3.6.1.27). Catalysed by undecaprenyl-diphosphatase: EPA93_29775.

Other genes on the map
* EPA93_36530: penicillin-binding protein 2 [K03587; EC 3.4.16.4]
* EPA93_36915: penicillin-binding protein [K05364]
* EPA93_28140: penicillin-binding protein 2 [K05364]
* EPA93_00710: penicillin-binding protein [K05364]
* EPA93_08765: D-alanyl-D-alanine carboxypeptidase [K07258; EC 3.4.16.4]
* EPA93_42880: D-alanyl-D-alanine carboxypeptidase [K07258; EC 3.4.16.4]
* EPA93_03010: D-alanyl-D-alanine carboxypeptidase [K07258; EC 3.4.16.4]
* EPA93_39355: D-alanyl-D-alanine carboxypeptidase [K07258; EC 3.4.16.4]
* EPA93_00705: helix-turn-helix domain-containing protein [K07258; EC 3.4.16.4]
